Nitrate reduction (denitrification) in Capnocytophaga endodontalis

Class: Nitrogen metabolism. Proteins placed by automatic annotation (unreviewed entries).

Sub-pathway: dinitrogen from nitrate
Step 2 of 4: nitrite reductase (NO-forming) (EC 1.7.2.1). Genes: nirK (CBG49_08855, A0A1Z4BPG5)
  nitric oxide + Fe(III)-[cytochrome c] + H2O = Fe(II)-[cytochrome c] + nitrite + 2 H(+) [RHEA:15233]
